MapMan bin: Chromatin organisation > DNA methylation > RNA-directed DNA methylation (RdDM) pathway > stabilization factor (SGS3)
Species: Triticum dicoccoides
Database: MapMan bin assignment (PLAZA 5.0)
Identifier: 12.5.1.3
Parent bin: Chromatin organisation > DNA methylation > RNA-directed DNA methylation (RdDM) pathway

Genes assigned to this bin (5):
- LOC119281764 (protein SUPPRESSOR OF GENE SILENCING 3 homolog)
- LOC119290033 (protein SUPPRESSOR OF GENE SILENCING 3 homolog)
- LOC119300785 (protein SUPPRESSOR OF GENE SILENCING 3 homolog)
- LOC119330414 (protein SUPPRESSOR OF GENE SILENCING 3 homolog)
- TRIDC5BG020070
